Protein neddylation in Gossypium tomentosum

Class: Protein modification. Proteins placed by automatic annotation (unreviewed entries).

Other members. Genes: ES332_D09G250500v1 (A0A5D2JNL8), ES332_D02G169200v1 (A0A5D2LY62), ES332_A09G248700v1 (A0A5D2PB79), ES332_A03G133100v1 (A0A5D2R7E3)
